Pathway: Selenocompound metabolism - Arenibacter algicola
KEGG pathway aalg00450
Organism: Arenibacter algicola (Prokaryotes > Bacteria > Bacteroidota > Arenibacter)
Derived from the reference map by orthology, which does not show that the pathway is active here.
Class: Metabolism > Metabolism of other amino acids

Reactions
L-Selenocysteine => L-Alanine + Hydrogen selenide. L-Selenocysteine + Reduced acceptor <=> Hydrogen selenide + L-Alanine + Acceptor (R03599, EC 4.4.1.16). Catalysed by cysteine desulfurase / selenocysteine lyase: sufS (AREALGSMS7_01492).
L-Seryl-tRNA(Sec) + Selenophosphoric acid => L-Selenocysteinyl-tRNA(Sec). L-Seryl-tRNA(Sec) + Selenophosphoric acid <=> L-Selenocysteinyl-tRNA(Sec) + Orthophosphate (R08219, EC 2.9.1.1). Catalysed by L-seryl-tRNA(Ser) seleniumtransferase: dgaE (AREALGSMS7_01245).
Selenate => Adenylyl selenate. ATP + Selenate <=> Diphosphate + Adenylyl selenate (R04929, EC 2.7.7.4). Catalysed by sulfate adenylyltransferase subunit 1: cysNC (AREALGSMS7_00357); sulfate adenylyltransferase subunit 2: cysD (AREALGSMS7_00358).
Se-Methyl-L-selenocysteine => Methaneselenol. Se-Methyl-L-selenocysteine + H2O <=> Pyruvate + Ammonia + Methaneselenol (R09366, EC 4.4.1.1). Catalysed by cystathionine gamma-lyase: metC (AREALGSMS7_01003).
L-Selenocystathionine => Selenohomocysteine. L-Selenocystathionine + H2O <=> Selenohomocysteine + Ammonia + Pyruvate (R04941, EC 4.4.1.13). Catalysed by cysteine-S-conjugate beta-lyase: metB (AREALGSMS7_03872).
Selenohomocysteine => L-Selenomethionine. Selenohomocysteine + 5-Methyltetrahydropteroyltri-L-glutamate <=> L-Selenomethionine + Tetrahydropteroyltri-L-glutamate (R09365, EC 2.1.1.13, 2.1.1.14). Catalysed by 5-methyltetrahydrofolate--homocysteine methyltransferase: AREALGSMS7_00350, AREALGSMS7_00352; 5-methyltetrahydropteroyltriglutamate--homocysteine methyltransferase: metE (AREALGSMS7_04034).
L-Selenomethionine => Methaneselenol. L-Selenomethionine + H2O <=> Methaneselenol + Ammonia + 2-Oxobutanoate (R04770, EC 4.4.1.1, 4.4.1.11). Catalysed by cystathionine gamma-lyase: metC; methionine-gamma-lyase: AREALGSMS7_04144.
L-Selenomethionine => Selenomethionyl-tRNA(Met). ATP + L-Selenomethionine + tRNA(Met) <=> AMP + Diphosphate + Selenomethionyl-tRNA(Met) (R04773, EC 6.1.1.10). Catalysed by methionyl-tRNA synthetase: metG (AREALGSMS7_01823).
Selenite => Hydrogen selenide. Hydrogen selenide + 3 NADP+ + 3 H2O <=> Selenite + 3 NADPH + 5 H+ (R03596, EC 1.8.1.9). Catalysed by thioredoxin reductase (NADPH): AREALGSMS7_00354, AREALGSMS7_00859, trxB (AREALGSMS7_03596).
Methylselenic acid => Methaneselenol. 2 NADPH + 2 H+ + Methylselenic acid <=> 2 NADP+ + 2 H2O + Methaneselenol (R09372, EC 1.8.1.9). Catalysed by thioredoxin reductase (NADPH): AREALGSMS7_00354, AREALGSMS7_00859, trxB.
